A KEGG organism pathway
Organism: Thermothelomyces thermophilus (Eukaryotes > Fungi > Ascomycetes > Sordariomycetes)
Genes are placed on KEGG's reference pathway by orthology. The organism may not use every step.

[Reaction sequence 1]
1. 5-Phospho-alpha-D-ribose 1-diphosphate <=> 1-(5-Phospho-D-ribosyl)-ATP. 1-(5-Phospho-D-ribosyl)-ATP + Diphosphate <=> ATP + 5-Phospho-alpha-D-ribose 1-diphosphate (R01071, EC 2.4.2.17). Catalysed by ATP phosphoribosyltransferase: MYCTH_2296399.
2. 1-(5-Phospho-D-ribosyl)-ATP => Phosphoribosyl-AMP. 1-(5-Phospho-D-ribosyl)-ATP + H2O <=> Phosphoribosyl-AMP + Diphosphate (R04035, EC 3.6.1.31). Catalysed by phosphoribosyl-ATP pyrophosphohydrolase / phosphoribosyl-AMP cyclohydrolase / histidinol dehydrogenase: MYCTH_2296153.
3. Phosphoribosyl-AMP => 5-(5-Phospho-D-ribosylaminoformimino)-1-(5-phosphoribosyl)-imidazole-4-carboxamide. Phosphoribosyl-AMP + H2O <=> 5-(5-Phospho-D-ribosylaminoformimino)-1-(5-phosphoribosyl)-imidazole-4-carboxamide (R04037, EC 3.5.4.19). Catalysed by phosphoribosyl-ATP pyrophosphohydrolase / phosphoribosyl-AMP cyclohydrolase / histidinol dehydrogenase: MYCTH_2296153.
4. 5-(5-Phospho-D-ribosylaminoformimino)-1-(5-phosphoribosyl)-imidazole-4-carboxamide <=> N-(5'-Phospho-D-1'-ribulosylformimino)-5-amino-1-(5''-phospho-D-ribosyl)-4-imidazolecarboxamide (R04640, EC 5.3.1.16). Catalysed by phosphoribosylformimino-5-aminoimidazole carboxamide ribotide isomerase: MYCTH_2304273.
5. N-(5'-Phospho-D-1'-ribulosylformimino)-5-amino-1-(5''-phospho-D-ribosyl)-4-imidazolecarboxamide => D-erythro-1-(Imidazol-4-yl)glycerol 3-phosphate. N-(5'-Phospho-D-1'-ribulosylformimino)-5-amino-1-(5''-phospho-D-ribosyl)-4-imidazolecarboxamide + L-Glutamine <=> D-erythro-1-(Imidazol-4-yl)glycerol 3-phosphate + 1-(5'-Phosphoribosyl)-5-amino-4-imidazolecarboxamide + L-Glutamate (R04558, EC 4.3.2.10). Catalysed by imidazole glycerol-phosphate synthase: MYCTH_2303002.
6. D-erythro-1-(Imidazol-4-yl)glycerol 3-phosphate => 3-(Imidazol-4-yl)-2-oxopropyl phosphate. D-erythro-1-(Imidazol-4-yl)glycerol 3-phosphate <=> 3-(Imidazol-4-yl)-2-oxopropyl phosphate + H2O (R03457, EC 4.2.1.19). Catalysed by imidazoleglycerol-phosphate dehydratase: MYCTH_2300697.
7. 3-(Imidazol-4-yl)-2-oxopropyl phosphate <=> L-Histidinol phosphate. L-Histidinol phosphate + 2-Oxoglutarate <=> 3-(Imidazol-4-yl)-2-oxopropyl phosphate + L-Glutamate (R03243, EC 2.6.1.9). Catalysed by histidinol-phosphate aminotransferase: MYCTH_2310121.
8. L-Histidinol phosphate => L-Histidinol. L-Histidinol phosphate + H2O <=> L-Histidinol + Orthophosphate (R03013, EC 3.1.3.15). Catalysed by histidinol-phosphatase (PHP family): MYCTH_2069574.
9. L-Histidinol => L-Histidinal. L-Histidinol + NAD+ <=> L-Histidinal + NADH + H+ (R03012, EC 1.1.1.23). Catalysed by phosphoribosyl-ATP pyrophosphohydrolase / phosphoribosyl-AMP cyclohydrolase / histidinol dehydrogenase: MYCTH_2296153.
10. L-Histidinal => L-Histidine. L-Histidinal + H2O + NAD+ <=> L-Histidine + NADH + H+ (R01163, EC 1.1.1.23). Catalysed by phosphoribosyl-ATP pyrophosphohydrolase / phosphoribosyl-AMP cyclohydrolase / histidinol dehydrogenase: MYCTH_2296153.

[Reaction sequence 2]
1. L-Histidine => Hercynine. L-Histidine + 3 S-Adenosyl-L-methionine + H+ <=> Hercynine + 3 S-Adenosyl-L-homocysteine (R01169, EC 2.1.1.44). Catalysed by L-histidine Nalpha-methyltransferase / hercynylcysteine S-oxide synthase: MYCTH_2074210.
2. Hercynine => S-(Hercyn-2-yl)-L-cysteine S-oxide. Hercynine + L-Cysteine + Oxygen <=> S-(Hercyn-2-yl)-L-cysteine S-oxide + H2O (R11014, EC 1.21.3.10). Catalysed by L-histidine Nalpha-methyltransferase / hercynylcysteine S-oxide synthase: MYCTH_2074210.
3. S-(Hercyn-2-yl)-L-cysteine S-oxide => Ergothioneine. S-(Hercyn-2-yl)-L-cysteine S-oxide + Reduced acceptor <=> Ergothioneine + Pyruvate + Ammonia + Acceptor (R11023, EC 4.4.1.36). Catalysed by hercynylcysteine S-oxide lyase: MYCTH_2305611.

[Further reactions]
* Imidazole-4-acetaldehyde => Imidazole-4-acetate. Imidazole-4-acetaldehyde + NAD+ + H2O <=> Imidazole-4-acetate + NADH + H+ (R04065, EC 1.2.1.3). Catalysed by aldehyde dehydrogenase (NAD+): MYCTH_2140820, MYCTH_2299913, MYCTH_2304244.
* Carnosine => beta-Alanyl-N(pi)-methyl-L-histidine. S-Adenosyl-L-methionine + Carnosine <=> S-Adenosyl-L-homocysteine + beta-Alanyl-N(pi)-methyl-L-histidine (R02144, EC 2.1.1.22). Catalysed by carnosine N-methyltransferase: MYCTH_2302026.

Name of this pathway: Histidine metabolism - Thermothelomyces thermophilus
KEGG pathway mtm00340
Class: Metabolism > Amino acid metabolism

[Modules complete in this genome]
* Histidine biosynthesis, PRPP => histidine (M00026)
* Ergothioneine biosynthesis, fungi, histidine => ergothioneine (M01061)
